Pathway: Nitrotoluene degradation - Luteibacter rhizovicinus DSM 16549
KEGG pathway lrz00633
Organism: Luteibacter rhizovicinus DSM 16549 (Prokaryotes > Bacteria > other Gammaproteobacteria > Luteibacter)
Projected from a reference pathway through KEGG orthologs, so not all of it need apply to this organism.
Class: Metabolism > Xenobiotics biodegradation and metabolism

Reactions:
Trinitrotoluene => 4-Hydroxylamino-2,6-dinitrotoluene. Trinitrotoluene + 2 NADPH + 2 H+ <=> 4-Hydroxylamino-2,6-dinitrotoluene + 2 NADP+ + H2O (R08014, EC 1.-.-.-). Catalysed by N-ethylmaleimide reductase: BJI69_20975, BJI69_18270.
Trinitrotoluene => 4-Hydroxylamino-2,6-dinitrotoluene. Trinitrotoluene + 2 NADH + 2 H+ <=> 4-Hydroxylamino-2,6-dinitrotoluene + 2 NAD+ + H2O (R08017, EC 1.-.-.-). Catalysed by N-ethylmaleimide reductase: BJI69_20975, BJI69_18270.
Trinitrotoluene => 2-Hydroxylamino-4,6-dinitrotoluene. Trinitrotoluene + 2 NADH + 2 H+ <=> 2-Hydroxylamino-4,6-dinitrotoluene + 2 NAD+ + H2O (R08042, EC 1.-.-.-). Catalysed by N-ethylmaleimide reductase: BJI69_20975, BJI69_18270.
